Organism: Homo sapiens
Modification: phosphorylation
Evidence: text mining, prediction, high-throughput screens or automatic expansion of pathway diagrams; not curated as such by hand; the effect may be indirect

Proteins and sites reported downstream:
- BRAF: Thr373 [NCI-PID; PMID 11278445, 9560161]
- MTOR: Ser2448 [REACH; PMID 26844834]

Upstream protein: RAP1B
Protein name: Ras-related protein Rap-1b